Integrated stress response (ISR) signaling pathway - Geobacter sp. M21
KEGG pathway gem04156
Organism: Geobacter sp. M21 (Prokaryotes > Bacteria > Thermodesulfobacteriota > Geobacter)
Derived from the reference map by orthology, which does not show that the pathway is active here.
Class: Cellular Processes > Cell growth and death

[Genes]
  GM21_1803: heat shock protein Hsp90 [K04079]
  GM21_R0011: tRNA-Met [K14230]
  GM21_R0029: tRNA-Met [K14230]
  GM21_R0038: tRNA-Met [K14230]
  GM21_R0052: tRNA-Met [K14230]
  GM21_3574: chaperone protein DnaK [K04043]
  GM21_0233: chaperonin GroEL [K04077; EC 5.6.1.7]
